# Oxidative phosphorylation - Brevundimonas intermedia
KEGG pathway bir00190
Organism: Brevundimonas intermedia (Prokaryotes > Bacteria > Alphaproteobacteria > Brevundimonas)
Derived from the reference map by orthology, which does not show that the pathway is active here.
Only part of this genome's gene assignments is listed here.
Class: Metabolism > Energy metabolism

[Reactions]
  Succinate + Quinone => Fumarate + Hydroquinone. Quinone + Succinate <=> Hydroquinone + Fumarate (R02164, EC 1.3.5.1). Catalysed by succinate dehydrogenase flavoprotein subunit: sdhA (ACETKC_00235); succinate dehydrogenase iron-sulfur subunit: ACETKC_00240; succinate dehydrogenase cytochrome b subunit: sdhC (ACETKC_00225); succinate dehydrogenase membrane anchor subunit: sdhD (ACETKC_00230).
  Ubiquinone + NADH + H+ => Ubiquinol + NAD+. Ubiquinone + NADH + H+ + 4 H+ <=> Ubiquinol + NAD+ + 4 H+ (R11945, EC 7.1.1.2). Catalysed by NADH-quinone oxidoreductase subunit E: nuoE (ACETKC_09950); NADH-quinone oxidoreductase subunit F: nuoF (ACETKC_09940); NADH-quinone oxidoreductase subunit G: nuoG (ACETKC_09920); NADH-quinone oxidoreductase subunit H: nuoH (ACETKC_09915); NADH-quinone oxidoreductase subunit I: nuoI (ACETKC_09900); NADH-quinone oxidoreductase subunit K: nuoK (ACETKC_09890); NADH-quinone oxidoreductase subunit L: nuoL (ACETKC_09885); NADH-quinone oxidoreductase subunit N: nuoN (ACETKC_09875).

[Other genes on the map]
  petA (ACETKC_11055): ubiquinol-cytochrome c reductase iron-sulfur subunit [K00411; EC 7.1.1.8]
  cydX (ACETKC_04825): cytochrome bd-I ubiquinol oxidase subunit X [K00424; EC 7.1.1.7]
  cydB (ACETKC_04820): cytochrome bd ubiquinol oxidase subunit II [K00426; EC 7.1.1.7]
  ppa (ACETKC_15285): inorganic pyrophosphatase [K01507; EC 3.6.1.1]
  ACETKC_04960: F0F1 ATP synthase subunit A [K02108]
  atpA (ACETKC_15845): F-type H+/Na+-transporting ATPase subunit alpha [K02111; EC 7.1.2.2, 7.2.2.1]
  atpD (ACETKC_15835): F-type H+/Na+-transporting ATPase subunit beta [K02112; EC 7.1.2.2, 7.2.2.1]
  cyoE (ACETKC_13990): heme o synthase [K02257; EC 2.5.1.141]
  ctaD (ACETKC_13995): cytochrome c oxidase subunit I [K02274; EC 7.1.1.9]
  coxB (ACETKC_01565): cytochrome c oxidase subunit II [K02275; EC 7.1.1.9]
  coxB (ACETKC_14000): cytochrome c oxidase subunit II [K02275; EC 7.1.1.9]
  cyoA (ACETKC_07170): cytochrome o ubiquinol oxidase subunit II [K02297; EC 7.1.1.3]
  cyoB (ACETKC_07175): cytochrome o ubiquinol oxidase subunit I [K02298; EC 7.1.1.3]
  cyoC (ACETKC_07180): cytochrome o ubiquinol oxidase subunit III [K02299]
  cyoD (ACETKC_07185): cytochrome o ubiquinol oxidase subunit IV [K02300]
  ppk2 (ACETKC_01355): polyphosphate kinase [K22468; EC 2.7.4.34]

[Modules complete in this genome]
  NADH:quinone oxidoreductase, prokaryotes (M00144)
  Succinate dehydrogenase, prokaryotes (M00149)
  Cytochrome bc1 complex respiratory unit (M00151)
  Cytochrome c oxidase, prokaryotes (M00155)
  Cytochrome o ubiquinol oxidase (M00417)
  F-type ATPase, prokaryotes and chloroplasts (M00157)
